Organism: Citrus clementina
Source: MapMan bin assignment (PLAZA 5.0)

Cofactor (1):
LOC18053537

Cofactor (4):
Ciclev10003517m.g, LOC18053746, LOC18037663, LOC18051166

N-acetyltransferase cofactor (1):
LOC18038520

MapMan bin: Cell cycle organisation > mitosis and meiosis > sister chromatid separation > cohesin establishment
Identifier: 13.3.4.3
Parent bin: Cell cycle organisation > mitosis and meiosis > sister chromatid separation
Child terms with annotated genes: Cell cycle organisation > mitosis and meiosis > sister chromatid separation > cohesin establishment > cohesin cofactor (WAPL) (1); Cell cycle organisation > mitosis and meiosis > sister chromatid separation > cohesin establishment > cohesin cofactor (PDS5) (4); Cell cycle organisation > mitosis and meiosis > sister chromatid separation > cohesin establishment > N-acetyltransferase cohesin cofactor (CTF7) (1)
